Clusters of the STRING functional association network
Organism: Acinetobacter towneri
Each line gives the genes, then the name.

ybeY (rRNA maturation RNase YbeY); OFE42847.1 (PhoH family protein); miaB (tRNA (N6-isopentenyl adenosine(37)-C2)-methylthiotransferase MiaB); OFE42849.1 (Lytic transglycosylase); OFE42850.1 (Derived by automated computational analysis using gene prediction meth) -> RNA phosphodiester bond hydrolysis, endonucleolytic, and TRAM domain
OFE44610.1 (Acyltransferase); OFE44611.1 (Hypothetical protein); OFE44612.1 (LPS export ABC transporter ATP-binding protein); lptA (Lipopolysaccharide transport periplasmic protein LptA); OFE44614.1 (LPS export ABC transporter periplasmic protein LptC); OFE44615.1 (3-deoxy-D-manno-octulosonate 8-phosphate phosphatase); OFE44616.1 (D-arabinose 5-phosphate isomerase); OFE43694.1 (Lipid A biosynthesis acyltransferase); lpxC (UDP-3-O-[3-hydroxymyristoyl] N-acetylglucosamine deacetylase); OFE42466.1 (3-deoxy-D-manno-2-octulosonate transferase); lpxA (acyl-[acyl-carrier-protein]--UDP-N- acetylglucosamine O-acyltransferas); lpxD (UDP-3-O-(3-hydroxymyristoyl)glucosamine N-acyltransferase); OFE43386.1 (Hypothetical protein); OFE43390.1 (MxaD family protein); tadA (tRNA-specific adenosine deaminase); ung (uracil-DNA glycosylase); OFE43417.1 (General secretion pathway protein GspK); OFE43395.1 (Type II secretion system protein GspJ); OFE43396.1 (Type II secretion system protein GspI); OFE43397.1 (Type II secretion system protein GspH); OFE43398.1 (TetR family transcriptional regulator); OFE43399.1 (TatD family deoxyribonuclease); OFE43400.1 (Pilus assembly protein); kdsB (3-deoxy-manno-octulosonate cytidylyltransferase); lpxK (Tetraacyldisaccharide 4'-kinase); msbA (Lipid A export permease/ATP-binding protein MsbA); OFE43405.1 (Biopolymer transporter ExbD); OFE43406.1 (Biopolymer transporter ExbB); OFE43407.1 (Chromosome partitioning protein); OFE43408.1 (Cobalamin biosynthesis protein CobQ); OFE43410.1 (Nucleotidyl transferase); OFE43411.1 (Phosphotransferase); surA (Peptidylprolyl isomerase); OFE43464.1 (Type II secretion system protein GspG); OFE43189.1 (LPS export ABC transporter permease LptG); OFE43190.1 (LPS export ABC transporter permease LptF); lpxB (lipid-A-disaccharide synthase); kdsA (3-deoxy-8-phosphooctulonate synthase); lpxH (UDP-2,3-diacylglucosamine diphosphatase); BJN41_10155 (NADH-dependent alcohol dehydrogenase); lpxL (Lauroyl acyltransferase); OFE42705.1 (ABC transporter); OFE42706.1 (Alpha-ketoglutarate-dependent dioxygenase AlkB) -> Mixed, incl. Lipopolysaccharide biosynthesis, and Pilin-like
OFE43386.1 (Hypothetical protein); OFE43390.1 (MxaD family protein); tadA (tRNA-specific adenosine deaminase); ung (uracil-DNA glycosylase); OFE43417.1 (General secretion pathway protein GspK); OFE43395.1 (Type II secretion system protein GspJ); OFE43396.1 (Type II secretion system protein GspI); OFE43397.1 (Type II secretion system protein GspH); OFE43398.1 (TetR family transcriptional regulator); OFE43399.1 (TatD family deoxyribonuclease); OFE43400.1 (Pilus assembly protein); OFE43405.1 (Biopolymer transporter ExbD); OFE43406.1 (Biopolymer transporter ExbB); OFE43407.1 (Chromosome partitioning protein); OFE43408.1 (Cobalamin biosynthesis protein CobQ); OFE43410.1 (Nucleotidyl transferase); OFE43411.1 (Phosphotransferase); surA (Peptidylprolyl isomerase); OFE43464.1 (Type II secretion system protein GspG) -> Mixed, incl. Pilin-like, and Peptidoglycan turnover
OFE43398.1 (TetR family transcriptional regulator); OFE43399.1 (TatD family deoxyribonuclease); OFE43400.1 (Pilus assembly protein); OFE43405.1 (Biopolymer transporter ExbD); OFE43406.1 (Biopolymer transporter ExbB); OFE43407.1 (Chromosome partitioning protein); OFE43408.1 (Cobalamin biosynthesis protein CobQ); OFE43410.1 (Nucleotidyl transferase); OFE43411.1 (Phosphotransferase); surA (Peptidylprolyl isomerase) -> Mixed, incl. Peptidoglycan turnover, and PilZ domain
OFE43400.1 (Pilus assembly protein); OFE43405.1 (Biopolymer transporter ExbD); OFE43406.1 (Biopolymer transporter ExbB); OFE43407.1 (Chromosome partitioning protein); OFE43408.1 (Cobalamin biosynthesis protein CobQ) -> Mixed, incl. PilZ domain, and ParB/Sulfiredoxin
OFE43417.1 (General secretion pathway protein GspK); OFE43395.1 (Type II secretion system protein GspJ); OFE43396.1 (Type II secretion system protein GspI); OFE43397.1 (Type II secretion system protein GspH); OFE43464.1 (Type II secretion system protein GspG) -> Pilin-like
OFE44610.1 (Acyltransferase); OFE44611.1 (Hypothetical protein); OFE44612.1 (LPS export ABC transporter ATP-binding protein); lptA (Lipopolysaccharide transport periplasmic protein LptA); OFE44614.1 (LPS export ABC transporter periplasmic protein LptC); OFE44615.1 (3-deoxy-D-manno-octulosonate 8-phosphate phosphatase); OFE44616.1 (D-arabinose 5-phosphate isomerase); OFE43694.1 (Lipid A biosynthesis acyltransferase); lpxC (UDP-3-O-[3-hydroxymyristoyl] N-acetylglucosamine deacetylase); OFE42466.1 (3-deoxy-D-manno-2-octulosonate transferase); lpxA (acyl-[acyl-carrier-protein]--UDP-N- acetylglucosamine O-acyltransferas); lpxD (UDP-3-O-(3-hydroxymyristoyl)glucosamine N-acyltransferase); kdsB (3-deoxy-manno-octulosonate cytidylyltransferase); lpxK (Tetraacyldisaccharide 4'-kinase); OFE43189.1 (LPS export ABC transporter permease LptG); OFE43190.1 (LPS export ABC transporter permease LptF); lpxB (lipid-A-disaccharide synthase); kdsA (3-deoxy-8-phosphooctulonate synthase); lpxH (UDP-2,3-diacylglucosamine diphosphatase); lpxL (Lauroyl acyltransferase) -> Lipopolysaccharide biosynthesis, and Lipopolysaccharide transport
OFE44615.1 (3-deoxy-D-manno-octulosonate 8-phosphate phosphatase); OFE44616.1 (D-arabinose 5-phosphate isomerase); lpxC (UDP-3-O-[3-hydroxymyristoyl] N-acetylglucosamine deacetylase); OFE42466.1 (3-deoxy-D-manno-2-octulosonate transferase); lpxA (acyl-[acyl-carrier-protein]--UDP-N- acetylglucosamine O-acyltransferas); lpxD (UDP-3-O-(3-hydroxymyristoyl)glucosamine N-acyltransferase); kdsB (3-deoxy-manno-octulosonate cytidylyltransferase); lpxK (Tetraacyldisaccharide 4'-kinase); lpxB (lipid-A-disaccharide synthase); kdsA (3-deoxy-8-phosphooctulonate synthase); lpxH (UDP-2,3-diacylglucosamine diphosphatase) -> Lipid A biosynthesis, and Lipopolysaccharide biosynthesis
lpxC (UDP-3-O-[3-hydroxymyristoyl] N-acetylglucosamine deacetylase); OFE42466.1 (3-deoxy-D-manno-2-octulosonate transferase); lpxA (acyl-[acyl-carrier-protein]--UDP-N- acetylglucosamine O-acyltransferas); kdsB (3-deoxy-manno-octulosonate cytidylyltransferase); lpxK (Tetraacyldisaccharide 4'-kinase) -> Lipid A biosynthesis, and Lipopolysaccharide biosynthesis
OFE44612.1 (LPS export ABC transporter ATP-binding protein); lptA (Lipopolysaccharide transport periplasmic protein LptA); OFE44614.1 (LPS export ABC transporter periplasmic protein LptC); OFE43189.1 (LPS export ABC transporter permease LptG); OFE43190.1 (LPS export ABC transporter permease LptF) -> Lipopolysaccharide transport
OFE44824.1 (Iron-sulfur protein); ftsL (Cell division protein FtsL); OFE44312.1 (Starvation protein A); OFE44313.1 (ClpXP protease specificity-enhancing factor); OFE44314.1 (Hypothetical protein); bamD (Outer membrane protein assembly factor BamD); OFE43931.1 (Hypothetical protein); OFE43932.1 (Outer membrane lipoprotein LolB); lolA (Outer membrane lipoprotein carrier protein LolA); OFE43662.1 (DNA mismatch repair protein MutS); OFE43663.1 (Chromosome partitioning protein ParB); OFE43691.1 (Cell division protein FtsX); lolD (Lipoprotein releasing system, ATP-binding protein); bamE (Hypothetical protein); OFE42387.1 (Disulfide bond formation protein DsbA); OFE42475.1 (Lipoprotein-34 precursor (NlpB)); dsbB (Disulfide bond formation protein DsbB); OFE42477.1 (Thiol:disulfide interchange protein); ftsQ (Cell division protein FtsQ); OFE43353.1 (Hypothetical protein); bamA (Outer membrane protein assembly factor BamA); lptD (LPS export ABC transporter periplasmic protein LptC); lptE (Hypothetical protein); OFE42332.1 (Hypothetical protein); ftsB (Cell division protein FtsB); BJN41_09620 (Hypothetical protein); OFE43103.1 (Glycosyl transferase); OFE43104.1 (Phosphatidylglycerophosphatase); rlmN (23S rRNA (adenine(2503)-C(2))-methyltransferase); OFE43108.1 (Type IV pilus biogenesis/stability protein PilW); OFE43109.1 (Helix-turn-helix domain-containing protein); hisS (histidine--tRNA ligase); OFE43112.1 (Hypothetical protein); bamB (Outer membrane protein assembly factor BamB); BJN41_10835 (MFS transporter) -> Mixed, incl. Localization within membrane, and Reproduction
OFE44824.1 (Iron-sulfur protein); ftsL (Cell division protein FtsL); OFE44312.1 (Starvation protein A); OFE44313.1 (ClpXP protease specificity-enhancing factor); OFE44314.1 (Hypothetical protein); bamD (Outer membrane protein assembly factor BamD); OFE43931.1 (Hypothetical protein); OFE43932.1 (Outer membrane lipoprotein LolB); lolA (Outer membrane lipoprotein carrier protein LolA); OFE43691.1 (Cell division protein FtsX); lolD (Lipoprotein releasing system, ATP-binding protein); bamE (Hypothetical protein); OFE42387.1 (Disulfide bond formation protein DsbA); OFE42475.1 (Lipoprotein-34 precursor (NlpB)); dsbB (Disulfide bond formation protein DsbB); OFE42477.1 (Thiol:disulfide interchange protein); ftsQ (Cell division protein FtsQ); OFE43353.1 (Hypothetical protein); bamA (Outer membrane protein assembly factor BamA); lptD (LPS export ABC transporter periplasmic protein LptC); lptE (Hypothetical protein); OFE42332.1 (Hypothetical protein); ftsB (Cell division protein FtsB); BJN41_10835 (MFS transporter) -> Mixed, incl. Localization within membrane, and Reproduction
ftsL (Cell division protein FtsL); bamD (Outer membrane protein assembly factor BamD); OFE43931.1 (Hypothetical protein); OFE43932.1 (Outer membrane lipoprotein LolB); lolA (Outer membrane lipoprotein carrier protein LolA); OFE43691.1 (Cell division protein FtsX); lolD (Lipoprotein releasing system, ATP-binding protein); bamE (Hypothetical protein); OFE42475.1 (Lipoprotein-34 precursor (NlpB)); ftsQ (Cell division protein FtsQ); OFE43353.1 (Hypothetical protein); bamA (Outer membrane protein assembly factor BamA); lptD (LPS export ABC transporter periplasmic protein LptC); lptE (Hypothetical protein); OFE42332.1 (Hypothetical protein); ftsB (Cell division protein FtsB) -> Membrane assembly, and Lipoprotein localization
bamD (Outer membrane protein assembly factor BamD); bamE (Hypothetical protein); OFE42475.1 (Lipoprotein-34 precursor (NlpB)); bamA (Outer membrane protein assembly factor BamA); lptD (LPS export ABC transporter periplasmic protein LptC); lptE (Hypothetical protein) -> Membrane assembly
OFE43931.1 (Hypothetical protein); OFE43932.1 (Outer membrane lipoprotein LolB); lolA (Outer membrane lipoprotein carrier protein LolA); OFE43691.1 (Cell division protein FtsX); lolD (Lipoprotein releasing system, ATP-binding protein) -> Lipoprotein localization
OFE44824.1 (Iron-sulfur protein); OFE44312.1 (Starvation protein A); OFE44313.1 (ClpXP protease specificity-enhancing factor); OFE44314.1 (Hypothetical protein); OFE42387.1 (Disulfide bond formation protein DsbA); dsbB (Disulfide bond formation protein DsbB); OFE42477.1 (Thiol:disulfide interchange protein); BJN41_10835 (MFS transporter) -> Mixed, incl. Thioredoxin, conserved site, and Disulfide bond
OFE43108.1 (Type IV pilus biogenesis/stability protein PilW); OFE43109.1 (Helix-turn-helix domain-containing protein); hisS (histidine--tRNA ligase); OFE43112.1 (Hypothetical protein); bamB (Outer membrane protein assembly factor BamB) -> Mixed, incl. Tetratricopeptide repeats, and Other types of O-glycan biosynthesis
OFE44041.1 (Hypothetical protein); pal (Peptidoglycan-associated lipoprotein); tolB (Tol-Pal system beta propeller repeat protein TolB); OFE43711.1 (Protein TolA); tolR (Protein TolR); tolQ (Protein TolQ); OFE43714.1 (Tol-pal system-associated acyl-CoA thioesterase); OFE43715.1 (Hypothetical protein); OFE43156.1 (TonB-dependent receptor); OFE42832.1 (Coniferyl-aldehyde dehydrogenase); OFE42833.1 (TetR family transcriptional regulator); OFE42835.1 (TonB-dependent receptor); OFE42836.1 (Biopolymer transporter ExbB); OFE42837.1 (Biopolymer transporter ExbD); OFE42841.1 (Hypothetical protein); OFE42842.1 (Hypothetical protein); OFE42844.1 (Hypothetical protein); OFE42862.1 (Hypothetical protein); OFE42845.1 (Energy transducer TonB); OFE42731.1 (Hypothetical protein); BJN41_14430 (IS481 family transposase) -> Mixed, incl. Siderophore transport, and TonB/TolA, C-terminal
pal (Peptidoglycan-associated lipoprotein); tolB (Tol-Pal system beta propeller repeat protein TolB); OFE43711.1 (Protein TolA); tolR (Protein TolR); tolQ (Protein TolQ); OFE43714.1 (Tol-pal system-associated acyl-CoA thioesterase); OFE43715.1 (Hypothetical protein); OFE42832.1 (Coniferyl-aldehyde dehydrogenase); OFE42833.1 (TetR family transcriptional regulator); OFE42835.1 (TonB-dependent receptor); OFE42836.1 (Biopolymer transporter ExbB); OFE42837.1 (Biopolymer transporter ExbD) -> Mixed, incl. Energy transducer activity, and MotA/TolQ/ExbB proton channel
pal (Peptidoglycan-associated lipoprotein); tolB (Tol-Pal system beta propeller repeat protein TolB); OFE43711.1 (Protein TolA); tolR (Protein TolR); tolQ (Protein TolQ); OFE43714.1 (Tol-pal system-associated acyl-CoA thioesterase) -> Mixed, incl. Protein import, and TonB C terminal
OFE42832.1 (Coniferyl-aldehyde dehydrogenase); OFE42833.1 (TetR family transcriptional regulator); OFE42835.1 (TonB-dependent receptor); OFE42836.1 (Biopolymer transporter ExbB); OFE42837.1 (Biopolymer transporter ExbD) -> Mixed, incl. TonB, C-terminal, and Aldehyde dehydrogenase, cysteine active site
OFE44041.1 (Hypothetical protein); OFE42841.1 (Hypothetical protein); OFE42842.1 (Hypothetical protein); OFE42844.1 (Hypothetical protein); OFE42862.1 (Hypothetical protein); OFE42845.1 (Energy transducer TonB) -> Mixed, incl. TonB, C-terminal, and Outer membrane protein beta-barrel family
OFE42304.1 (Hypothetical protein); OFE42305.1 (Aldehyde-activating protein); OFE42306.1 (Hypothetical protein); OFE42308.1 (Hypothetical protein); OFE42309.1 (Peptidase M48); OFE42311.1 (Colicin V synthesis protein); OFE42313.1 (Type II secretion system protein M); OFE42314.1 (General secretion pathway protein GspL); OFE42315.1 (Phosphohistidine phosphatase SixA); OFE42317.1 (Nitroreductase); OFE42318.1 (Hypothetical protein) -> Mixed, incl. Peptidase M48, and Nucleoplasm
OFE42311.1 (Colicin V synthesis protein); OFE42313.1 (Type II secretion system protein M); OFE42314.1 (General secretion pathway protein GspL); OFE42315.1 (Phosphohistidine phosphatase SixA); OFE42317.1 (Nitroreductase); OFE42318.1 (Hypothetical protein) -> Mixed, incl. Regulation of signaling, and Toxin biosynthetic process
OFE42304.1 (Hypothetical protein); OFE42305.1 (Aldehyde-activating protein); OFE42306.1 (Hypothetical protein); OFE42308.1 (Hypothetical protein); OFE42309.1 (Peptidase M48) -> Peptidase M48, and Nucleoplasm
OFE44775.1 (Hypothetical protein); OFE44806.1 (Nodulin 21); OFE44807.1 (Lipid A phosphoethanolamine transferase); OFE44810.1 (Hypothetical protein); OFE44219.1 (GNAT family N-acetyltransferase); OFE44222.1 (DUF805 domain-containing protein); OFE44223.1 (Exonuclease); OFE44225.1 (Transporter); OFE44226.1 (Hypothetical protein); OFE44227.1 (Cold-shock protein); OFE42476.1 (Esterase); OFE42856.1 (Hypothetical protein); OFE42864.1 (Hypothetical protein); rppH (RNA pyrophosphohydrolase); OFE42770.1 (Haloacid dehalogenase); OFE42771.1 (Hypothetical protein); OFE42714.1 (Hypothetical protein); OFE42727.1 (Phosphate starvation protein); OFE42700.1 (Aspartyl beta-hydroxylase); OFE42646.1 (Multidrug DMT transporter); OFE42648.1 (Hypothetical protein) -> Mixed, incl. DUF2789 superfamily, and EamA domain
OFE44775.1 (Hypothetical protein); OFE44810.1 (Hypothetical protein); OFE44226.1 (Hypothetical protein); OFE44227.1 (Cold-shock protein); OFE42476.1 (Esterase); OFE42856.1 (Hypothetical protein); OFE42864.1 (Hypothetical protein); rppH (RNA pyrophosphohydrolase); OFE42770.1 (Haloacid dehalogenase); OFE42771.1 (Hypothetical protein); OFE42714.1 (Hypothetical protein); OFE42727.1 (Phosphate starvation protein) -> Mixed, incl. DUF2789 superfamily, and NUDIX hydrolase
OFE44775.1 (Hypothetical protein); OFE44810.1 (Hypothetical protein); OFE42476.1 (Esterase); OFE42856.1 (Hypothetical protein); OFE42864.1 (Hypothetical protein); OFE42714.1 (Hypothetical protein); OFE42727.1 (Phosphate starvation protein) -> Mixed, incl. DUF2789 superfamily, and L-amino-acid oxidase activity
truB (tRNA pseudouridine(55) synthase TruB); rimP (Ribosome assembly cofactor RimP); nusA (Transcription termination/antitermination protein NusA); infB (Translation initiation factor IF-2); rbfA (Ribosome-binding factor A) -> K homology domain-like, alpha/beta, and tRNA pseudouridine synthesis
OFE44219.1 (GNAT family N-acetyltransferase); OFE44222.1 (DUF805 domain-containing protein); OFE44223.1 (Exonuclease); OFE44225.1 (Transporter); OFE42646.1 (Multidrug DMT transporter) -> EamA domain, and 3-5 exonuclease
OFE44765.1 (Multidrug ABC transporter permease); OFE44766.1 (Multidrug ABC transporter permease); OFE44767.1 (RND transporter); OFE44900.1 (Transporter); OFE44863.1 (Hypothetical protein); OFE44864.1 (Efflux transporter periplasmic adaptor subunit); OFE44865.1 (Nodulation protein NolG); OFE44260.1 (Secretion protein HylD); OFE44261.1 (ABC transporter); OFE44262.1 (Hypothetical protein); OFE44263.1 (Hypothetical protein); OFE44264.1 (Hypothetical protein); OFE44265.1 (Murein L,D-transpeptidase); BJN41_03605 (IS6 family transposase); OFE43826.1 (Cation transporter); OFE43827.1 (Cation transporter); OFE43828.1 (Efflux transporter periplasmic adaptor subunit); OFE43829.1 (RND transporter); OFE43830.1 (Hypothetical protein); OFE43831.1 (Cd(II)/Pb(II)-responsive transcriptional regulator); OFE43978.1 (Cation transporter); OFE43832.1 (Ferrous iron transport protein A); OFE43880.1 (Multidrug efflux RND transporter permease); OFE43962.1 (Efflux transporter periplasmic adaptor subunit); OFE43963.1 (Multidrug efflux RND transporter permease); OFE43964.1 (Adenosine deaminase); OFE44503.1 (MacA family efflux pump subunit); macB (Macrolide ABC transporter permease/ATP-binding protein MacB); OFE44505.1 (RND transporter); OFE43166.1 (RND transporter); OFE43067.1 (TetR family transcriptional regulator); OFE43068.1 (Efflux transporter periplasmic adaptor subunit); OFE43069.1 (Multidrug transporter AcrB); OFE43070.1 (Hypothetical protein); OFE42744.1 (Hypothetical protein); OFE42745.1 (Hypothetical protein); OFE42746.1 (Chromosome partitioning protein ParA); OFE42747.1 (Initiator RepB protein); OFE42598.1 (Hypothetical protein); OFE42605.1 (Hypothetical protein); OFE42599.1 (Cro/Cl family transcriptional regulator) -> Mixed, incl. Efflux transmembrane transporter activity, and HlyD family secretion protein
OFE44765.1 (Multidrug ABC transporter permease); OFE44766.1 (Multidrug ABC transporter permease); OFE44767.1 (RND transporter); OFE44900.1 (Transporter); OFE44863.1 (Hypothetical protein); OFE44864.1 (Efflux transporter periplasmic adaptor subunit); OFE44865.1 (Nodulation protein NolG); OFE44260.1 (Secretion protein HylD); OFE44261.1 (ABC transporter); OFE44262.1 (Hypothetical protein); OFE44263.1 (Hypothetical protein); OFE44264.1 (Hypothetical protein); OFE44265.1 (Murein L,D-transpeptidase); BJN41_03605 (IS6 family transposase); OFE43826.1 (Cation transporter); OFE43827.1 (Cation transporter); OFE43828.1 (Efflux transporter periplasmic adaptor subunit); OFE43829.1 (RND transporter); OFE43830.1 (Hypothetical protein); OFE43831.1 (Cd(II)/Pb(II)-responsive transcriptional regulator); OFE43978.1 (Cation transporter); OFE43832.1 (Ferrous iron transport protein A); OFE43880.1 (Multidrug efflux RND transporter permease); OFE43962.1 (Efflux transporter periplasmic adaptor subunit); OFE43963.1 (Multidrug efflux RND transporter permease); OFE43964.1 (Adenosine deaminase); OFE44503.1 (MacA family efflux pump subunit); macB (Macrolide ABC transporter permease/ATP-binding protein MacB); OFE44505.1 (RND transporter); OFE43166.1 (RND transporter); OFE43067.1 (TetR family transcriptional regulator); OFE43068.1 (Efflux transporter periplasmic adaptor subunit); OFE43069.1 (Multidrug transporter AcrB); OFE43070.1 (Hypothetical protein) -> Mixed, incl. Efflux transmembrane transporter activity, and HlyD family secretion protein
OFE44765.1 (Multidrug ABC transporter permease); OFE44766.1 (Multidrug ABC transporter permease); OFE44767.1 (RND transporter); OFE44900.1 (Transporter); OFE44863.1 (Hypothetical protein); OFE44864.1 (Efflux transporter periplasmic adaptor subunit); OFE44865.1 (Nodulation protein NolG); OFE44260.1 (Secretion protein HylD); OFE44261.1 (ABC transporter); OFE44262.1 (Hypothetical protein); OFE44263.1 (Hypothetical protein); OFE44264.1 (Hypothetical protein); OFE44265.1 (Murein L,D-transpeptidase); OFE43880.1 (Multidrug efflux RND transporter permease); OFE43962.1 (Efflux transporter periplasmic adaptor subunit); OFE43963.1 (Multidrug efflux RND transporter permease); OFE43964.1 (Adenosine deaminase); OFE44503.1 (MacA family efflux pump subunit); macB (Macrolide ABC transporter permease/ATP-binding protein MacB); OFE44505.1 (RND transporter); OFE43166.1 (RND transporter); OFE43067.1 (TetR family transcriptional regulator); OFE43068.1 (Efflux transporter periplasmic adaptor subunit); OFE43069.1 (Multidrug transporter AcrB); OFE43070.1 (Hypothetical protein) -> Mixed, incl. Efflux transmembrane transporter activity, and HlyD family secretion protein
OFE44765.1 (Multidrug ABC transporter permease); OFE44766.1 (Multidrug ABC transporter permease); OFE44767.1 (RND transporter); OFE44900.1 (Transporter); OFE44863.1 (Hypothetical protein); OFE44864.1 (Efflux transporter periplasmic adaptor subunit); OFE44865.1 (Nodulation protein NolG); OFE43880.1 (Multidrug efflux RND transporter permease); OFE43962.1 (Efflux transporter periplasmic adaptor subunit); OFE43963.1 (Multidrug efflux RND transporter permease); OFE43964.1 (Adenosine deaminase); OFE44503.1 (MacA family efflux pump subunit); macB (Macrolide ABC transporter permease/ATP-binding protein MacB); OFE44505.1 (RND transporter); OFE43166.1 (RND transporter); OFE43067.1 (TetR family transcriptional regulator); OFE43068.1 (Efflux transporter periplasmic adaptor subunit); OFE43069.1 (Multidrug transporter AcrB); OFE43070.1 (Hypothetical protein) -> Mixed, incl. Efflux transmembrane transporter activity, and RND efflux pump, membrane fusion protein, barrel-sandwich domain
OFE44863.1 (Hypothetical protein); OFE44864.1 (Efflux transporter periplasmic adaptor subunit); OFE44865.1 (Nodulation protein NolG); OFE43880.1 (Multidrug efflux RND transporter permease); OFE43962.1 (Efflux transporter periplasmic adaptor subunit); OFE43963.1 (Multidrug efflux RND transporter permease); OFE43964.1 (Adenosine deaminase); OFE44503.1 (MacA family efflux pump subunit); macB (Macrolide ABC transporter permease/ATP-binding protein MacB); OFE44505.1 (RND transporter); OFE43166.1 (RND transporter) -> Efflux transmembrane transporter activity, and RND efflux pump, membrane fusion protein
OFE43880.1 (Multidrug efflux RND transporter permease); OFE43962.1 (Efflux transporter periplasmic adaptor subunit); OFE43963.1 (Multidrug efflux RND transporter permease); OFE43964.1 (Adenosine deaminase); OFE43166.1 (RND transporter) -> Hydrophobe/amphiphile efflux-1 HAE1, and Outer membrane efflux protein
OFE44260.1 (Secretion protein HylD); OFE44261.1 (ABC transporter); OFE44262.1 (Hypothetical protein); OFE44263.1 (Hypothetical protein); OFE44264.1 (Hypothetical protein) -> Mixed, incl. Calcium ion binding, and Type I secretion outer membrane protein, TolC
OFE43826.1 (Cation transporter); OFE43827.1 (Cation transporter); OFE43828.1 (Efflux transporter periplasmic adaptor subunit); OFE43829.1 (RND transporter); OFE43830.1 (Hypothetical protein) -> Mixed, incl. Zinc ion transmembrane transporter activity, and AcrB/AcrD/AcrF family
OFE42744.1 (Hypothetical protein); OFE42745.1 (Hypothetical protein); OFE42746.1 (Chromosome partitioning protein ParA); OFE42747.1 (Initiator RepB protein); OFE42598.1 (Hypothetical protein); OFE42605.1 (Hypothetical protein); OFE42599.1 (Cro/Cl family transcriptional regulator) -> Mixed, incl. Transposase IS66, C-terminal, and CobQ/CobB/MinD/ParA nucleotide binding domain
